Pathway: Citrate cycle (TCA cycle) - Vibrio neocaledonicus
KEGG pathway vnl00020
Organism: Vibrio neocaledonicus (Prokaryotes > Bacteria > other Gammaproteobacteria > Vibrio)
Derived from the reference map by orthology, which does not show that the pathway is active here.
Only part of this genome's gene assignments is listed here.
Class: Metabolism > Carbohydrate metabolism

The citrate cycle (TCA cycle, Krebs cycle) is an important aerobic pathway for the final steps of the oxidation of carbohydrates and fatty acids. The cycle starts with acetyl-CoA, the activated form of acetate, derived from glycolysis and pyruvate oxidation for carbohydrates and from beta oxidation of fatty acids. The two-carbon acetyl group in acetyl-CoA is transferred to the four-carbon compound of oxaloacetate to form the six-carbon compound of citrate. In a series of reactions two carbons in citrate are oxidized to CO2 and the reaction pathway supplies NADH for use in the oxidative phosphorylation and other metabolic processes. The pathway also supplies important precursor metabolites including 2-oxoglutarate. At the end of the cycle the remaining four-carbon part is transformed back to oxaloacetate. According to the genome sequence data, many organisms seem to lack genes for the full cycle, but contain genes for specific segments.

Citrate cycle (TCA cycle, Krebs cycle) (module M00009, complete in this genome)
(1) Acetyl-CoA + Oxaloacetate <=> Citrate. Citrate + CoA <=> Acetyl-CoA + H2O + Oxaloacetate (R00351, EC 2.3.3.1, 2.3.3.5). Catalysed by citrate synthase: D3H41_04300; 2-methylcitrate synthase: D3H41_08650.
(2) Citrate <=> Isocitrate. Citrate <=> cis-Aconitate + H2O (R01325, EC 4.2.1.3). Catalysed by aconitate hydratase 2 / 2-methylisocitrate dehydratase: acnB (D3H41_13485). Then: Isocitrate <=> cis-Aconitate + H2O (R01900, EC 4.2.1.3). Catalysed by aconitate hydratase 2 / 2-methylisocitrate dehydratase: acnB. Alternatively: Citrate <=> Isocitrate (R01324, EC 4.2.1.3). Catalysed by aconitate hydratase 2 / 2-methylisocitrate dehydratase: acnB.
(3) Isocitrate => 2-Oxoglutarate. Isocitrate + NADP+ <=> Oxalosuccinate + NADPH + H+ (R01899, EC 1.1.1.42). Catalysed by isocitrate dehydrogenase: D3H41_05145. Then: Oxalosuccinate <=> 2-Oxoglutarate + CO2 (R00268, EC 1.1.1.42). Catalysed by isocitrate dehydrogenase: D3H41_05145. Alternatively: Isocitrate + NADP+ <=> 2-Oxoglutarate + CO2 + NADPH + H+ (R00267, EC 1.1.1.42). Catalysed by isocitrate dehydrogenase: D3H41_05145.
(4) 2-Oxoglutarate + Enzyme N6-(lipoyl)lysine => [Dihydrolipoyllysine-residue succinyltransferase] S-succinyldihydrolipoyllysine. 2-Oxoglutarate + Thiamin diphosphate <=> 3-Carboxy-1-hydroxypropyl-ThPP + CO2 (R00621, EC 1.2.4.2). Catalysed by 2-oxoglutarate dehydrogenase E1 component: sucA (D3H41_04325). Then: 3-Carboxy-1-hydroxypropyl-ThPP + Enzyme N6-(lipoyl)lysine <=> [Dihydrolipoyllysine-residue succinyltransferase] S-succinyldihydrolipoyllysine + Thiamin diphosphate (R03316, EC 1.2.4.2). Catalysed by 2-oxoglutarate dehydrogenase E1 component: sucA. Alternatively: 2-Oxoglutarate + Enzyme N6-(lipoyl)lysine <=> [Dihydrolipoyllysine-residue succinyltransferase] S-succinyldihydrolipoyllysine + CO2 (R01700, EC 1.2.4.2). Catalysed by 2-oxoglutarate dehydrogenase E1 component: sucA.
(5) [Dihydrolipoyllysine-residue succinyltransferase] S-succinyldihydrolipoyllysine <=> Succinyl-CoA + Enzyme N6-(dihydrolipoyl)lysine. Succinyl-CoA + Enzyme N6-(dihydrolipoyl)lysine <=> CoA + [Dihydrolipoyllysine-residue succinyltransferase] S-succinyldihydrolipoyllysine (R02570, EC 2.3.1.61). Catalysed by 2-oxoglutarate dehydrogenase E2 component (dihydrolipoamide succinyltransferase): D3H41_04330.
(6) Enzyme N6-(dihydrolipoyl)lysine <=> Enzyme N6-(lipoyl)lysine. Enzyme N6-(dihydrolipoyl)lysine + NAD+ <=> Enzyme N6-(lipoyl)lysine + NADH + H+ (R07618, EC 1.8.1.4). Catalysed by dihydrolipoyl dehydrogenase: lpdA (D3H41_13580), D3H41_14975.
(7) Succinyl-CoA <=> Succinate. ATP + Succinate + CoA <=> ADP + Orthophosphate + Succinyl-CoA (R00405, EC 6.2.1.5). Catalysed by succinyl-CoA synthetase alpha subunit: D3H41_04340; succinyl-CoA synthetase beta subunit: D3H41_04335.
(8) Succinate <=> Fumarate. Quinone + Succinate <=> Hydroquinone + Fumarate (R02164, EC 1.3.5.1). Catalysed by succinate dehydrogenase flavoprotein subunit: D3H41_04315; succinate dehydrogenase iron-sulfur subunit: D3H41_04320; succinate dehydrogenase membrane anchor subunit: sdhD (D3H41_04310); succinate dehydrogenase flavoprotein subunit: frdA (D3H41_15440); succinate dehydrogenase iron-sulfur subunit: D3H41_15445; succinate dehydrogenase subunit C: D3H41_15450; succinate dehydrogenase subunit D: D3H41_15455.
(9) Fumarate <=> (S)-Malate. (S)-Malate <=> Fumarate + H2O (R01082, EC 4.2.1.2). Catalysed by fumarate hydratase, class I: D3H41_10325; fumarate hydratase, class II: D3H41_15585.
(10) (S)-Malate <=> Oxaloacetate. (S)-Malate + NAD+ <=> Oxaloacetate + NADH + H+ (R00342, EC 1.1.1.37). Catalysed by malate dehydrogenase: D3H41_01620.

Pyruvate oxidation, pyruvate => acetyl-CoA (module M00307, complete in this genome)
(1) Pyruvate + Thiamin diphosphate => 2-(alpha-Hydroxyethyl)thiamine diphosphate. Pyruvate + Thiamin diphosphate <=> 2-(alpha-Hydroxyethyl)thiamine diphosphate + CO2 (R00014, EC 1.2.4.1). Catalysed by pyruvate dehydrogenase E1 component: aceE (D3H41_13590).
(2) 2-(alpha-Hydroxyethyl)thiamine diphosphate + Enzyme N6-(lipoyl)lysine <=> [Dihydrolipoyllysine-residue acetyltransferase] S-acetyldihydrolipoyllysine + Thiamin diphosphate (R03270, EC 1.2.4.1). Catalysed by pyruvate dehydrogenase E1 component: aceE.
(3) [Dihydrolipoyllysine-residue acetyltransferase] S-acetyldihydrolipoyllysine <=> Acetyl-CoA + Enzyme N6-(dihydrolipoyl)lysine. Acetyl-CoA + Enzyme N6-(dihydrolipoyl)lysine <=> CoA + [Dihydrolipoyllysine-residue acetyltransferase] S-acetyldihydrolipoyllysine (R02569, EC 2.3.1.12). Catalysed by pyruvate dehydrogenase E2 component (dihydrolipoyllysine-residue acetyltransferase): D3H41_13585.
* Alternative to steps 1-3: Pyruvate => Acetyl-CoA. Pyruvate + CoA + NAD+ <=> Acetyl-CoA + CO2 + NADH + H+ (R00209, EC 1.2.1.104). Catalysed by pyruvate dehydrogenase E1 component: aceE; dihydrolipoyl dehydrogenase: lpdA, D3H41_14975; pyruvate dehydrogenase E2 component (dihydrolipoyllysine-residue acetyltransferase): D3H41_13585.
(4) Enzyme N6-(dihydrolipoyl)lysine <=> Enzyme N6-(lipoyl)lysine. Reaction R07618 (lpdA, D3H41_14975), as in step 6 of module M00009.

Further reactions
* Oxaloacetate => Phosphoenolpyruvate. ATP + Oxaloacetate <=> ADP + Phosphoenolpyruvate + CO2 (R00341, EC 4.1.1.49). Catalysed by phosphoenolpyruvate carboxykinase (ATP): pckA (D3H41_00625).

Modules complete in this genome
* Citrate cycle, first carbon oxidation, oxaloacetate => 2-oxoglutarate (M00010)
* Citrate cycle, second carbon oxidation, 2-oxoglutarate => oxaloacetate (M00011)
* Gluconeogenesis, oxaloacetate => fructose-6P (M00003)
* Citrate cycle (TCA cycle, Krebs cycle) (M00009)
* Pyruvate oxidation, pyruvate => acetyl-CoA (M00307)
* Methylcitrate cycle (M00982)
